Organism: Marchantia polymorpha
Source: MapMan bin assignment (MapMan store resource 538)

Genes assigned to this bin (10):
mapoly0020s0036, mapoly0054s0096, mapoly0112s0029, mapoly1609s0001, mapoly0020s0049, mapoly1022s0002, mapoly0020s0039, mapoly0020s0042, mapoly0172s0019, mapoly0020s0047

MapMan bin: Nutrient uptake > nitrogen assimilation > nitrate uptake system > regulatory factor (NRT3)
Identifier: 25.1.2.6
Parent bin: Nutrient uptake > nitrogen assimilation > nitrate uptake system
